3-deoxy-D-manno-octulosonate biosynthesis in Methylotuvimicrobium alcaliphilum 20Z

Class: Carbohydrate biosynthesis. Proteins placed by automatic annotation (unreviewed entries).

Sub-pathway: 3-deoxy-D-manno-octulosonate from D-ribulose 5-phosphate
Step 2 of 3: 3-deoxy-8-phosphooctulonate synthase (EC 2.5.1.55). Genes: kdsA (MEALZ_1461, G4SXV5)
  D-arabinose 5-phosphate + phosphoenolpyruvate + H2O = 3-deoxy-alpha-D-manno-2-octulosonate-8-phosphate + phosphate [RHEA:14053]
